# Bordetella holmesii I100

Carbohydrate-active enzymes of this genome, by CAZy family (locus or protein name [GenBank protein]).
Taxonomy ID: 35814
Lineage: cellular organisms; Bacteria; Pseudomonadati; Pseudomonadota; Betaproteobacteria; Burkholderiales; Alcaligenaceae; Bordetella
Glycoside Hydrolases (GH) in 12 proteins; GlycosylTransferases (GT) in 32 proteins; Carbohydrate Esterases (CE) in 1 proteins; Carbohydrate-Binding Modules (CBM) in 3 proteins

GH3 (1): FYA94_07325 (NagZ) [QGD28713.1]
GH23 (2): FYA94_17695 [QGD30778.1]; FYA94_07615 [QGD28758.1]
GH23+CBM50+CBM50 (1): FYA94_03175 [QGD28073.1]
GH31 (1): FYA94_15055 [QGD29904.1]
GH102 (1): FYA94_01630 [QGD27809.1]
GH103 (2): FYA94_04945 [QGD28337.1]; FYA94_05125 (MltB) [QGD28369.1]
GH105 (1): FYA94_01310 [QGD27757.1]
GHnc (3): FYA94_15705 [QGD30000.1]; FYA94_09565 (MltG) [QGD29052.1]; FYA94_02020 [QGD27876.1]
GT2 (4): FYA94_10365 (fragment) [QGD30638.1]; FYA94_05450 [QGD28422.1]; FYA94_03265 [QGD28085.1]; FYA94_13615 [QGD29679.1]
GT4 (12): FYA94_18115 [QGD30404.1]; FYA94_14245 [QGD29784.1]; FYA94_05455 [QGD28423.1]; FYA94_14225 [QGD29781.1]; FYA94_17770 [QGD30341.1]; FYA94_05465 [QGD28425.1]; FYA94_01130 [QGD27732.1]; FYA94_14230 [QGD29782.1]; FYA94_10340 [QGD29179.1]; FYA94_05440 [QGD28420.1]; FYA94_00475 (fragment) [QGD27621.1]; FYA94_12775 [QGD29552.1]
GT9 (2): FYA94_05480 [QGD28428.1]; FYA94_17950 (WaaC) [QGD30375.1]
GT19 (1): FYA94_09685 (LpxB) [QGD29072.1]
GT28 (1): FYA94_03605 (MurG) [QGD28133.1]
GT30 (1): FYA94_17945 [QGD30374.1]
GT51 (4): FYA94_00400 [QGD27608.1]; FYA94_02705 (MtgA) [QGD27997.1]; FYA94_06200 (PbpC) [QGD28533.1]; FYA94_06510 [QGD28582.1]
GT104 (1): FYA94_15725 (EarP) [QGD30003.1]
GT107+GT107 (1): FYA94_15000 (fragment) [QGD30733.1]
GT119 (2): FYA94_01955 (RodA) [QGD27865.1]; FYA94_03600 (FtsW) [QGD28132.1]
GT121 (3): FYA94_13025 [QGD29593.1]; FYA94_17975 [QGD30380.1]; FYA94_11550 (fragment) [QGD29374.1]
CE11 (1): FYA94_03635 [QGD28139.1]
CBM50 (2): FYA94_06820 [QGD28627.1]; FYA94_10705 [QGD30645.1]